Pathway: Integrated stress response (ISR) signaling pathway - Oscillatoria nigro-viridis
KEGG pathway oni04156
Organism: Oscillatoria nigro-viridis (Prokaryotes > Bacteria > Cyanobacteriota > Phormidium)
The steps and any description are KEGG's general ones. This genome's genes are matched to them by orthology.
Class: Cellular Processes > Cell growth and death

## Genes
* Osc7112_3983: ATP-binding region ATPase domain protein [K04079]
* Osc7112_R0018: tRNA-Met [K14230]
* Osc7112_R0063: tRNA-Met [K14230]
* Osc7112_R0069: tRNA-Met [K14230]
* Osc7112_R0070: tRNA-Met [K14230]
* Osc7112_R0077: tRNA-Met [K14230]
* Osc7112_0934: Chaperone protein dnaK [K04043]
* Osc7112_2462: Chaperone protein dnaK [K04043]
* Osc7112_5873: Chaperone protein dnaK [K04043]
* Osc7112_5920: Heat shock protein 70 [K04043]
* Osc7112_0585: 60 kDa chaperonin [K04077; EC 5.6.1.7]
* Osc7112_3487: 60 kDa chaperonin [K04077; EC 5.6.1.7]
